2711221.3 (emmamglass/ProbioticsAndWomensHealth): Reactions with no subsystem
Organism: Vibrio ziniensis
112 reactions and 238 genes.
Gene identifiers with a prefix, such as vfl:AL536_07180, appear to be sequence matches in KEGG and can belong to other species.

1. Purine-Nucleoside:Phosphate Ribosyltransferase, EC 2.4.2.1
   Purine + Ribose 1-phosphate => Phosphate + Nebularine  (cytosol)
   Genes: vfl:AL536_07180 or apv:Apar_0977 or vfl:AL536_17585

2. Pled, EC 2.7.7.65
   2 GTP <=> 2 PPi + cdiGMP + 2 H+  (cytosol)
   Genes: mpy:Mpsy_1340 or meh:M301_2334 or gpi:GPICK_00345 or ank:AnaeK_3557 or psm:PSM_A1414 or agi:FSB73_00360 or amyt:AMYT_1413 or ddf:DEFDS_0973 or ssil:SOLI23_09080 or sulf:CAP31_05005 or paco:AACT_2886 or cts:Ctha_2470 or lbi:LEPBI_p0053 or asoc:CB4_03438 or aar:Acear_0873 or fsi:Flexsi_2016 or amyt:AMYT_0573 or kst:KSMBR1_1896 or jaj:EKL02_00150 or aoz:HUE56_18840 or sdr:SCD_n01506 or pmob:HG718_05420 or arc:ABLL_1602 or gme:Gmet_0069 or mya:MORIYA_1517 or hbv:ABIV_2657 or dwd:DSCW_56680 or mme:Marme_1643 or jaz:YQ44_17620 or sva:SVA_2083 or mzi:HWN40_06070 or chiz:HQ393_01845 or masz:C9I28_12840 or mpri:MP3633_2170 or vna:PN96_20280 or hya:HY04AAS1_1319 or pbd:PBOR_22655 or din:Selin_0942 or masw:AM586_12005 or nio:NITINOP_1194 or dpr:Despr_2358 or nam:NAMH_1049 or csq:CSCA_1240 or swp:swp_4407 or paen:P40081_23040 or gba:J421_2715 or tjr:TherJR_1765 or hsi:BOX17_00830 or fsi:Flexsi_2012 or mhey:H2LOC_006745 or bgq:X265_21930 or led:BBK82_20165 or tam:Theam_0166 or dap:Dacet_1843 or cni:Calni_1280 or acaa:ACAN_0617 or six:BSY16_1521

3. Phosphodiesterase (Misleading), EC 3.1.4.52
   H2O + cdiGMP <=> 5'-Phosphoguanylyl(3'->5')guanosine + H+  (cytosol)
   Genes: bsan:CHH28_07175 or pia:PI2015_1163 or cfar:CI104_13055 or efe:EFER_1580 or amac:MASE_09290 or mad:HP15_p187g91 or enf:AKI40_0896 or gxy:GLX_14440 or vcz:VAB027_2299 or gxl:H845_1457 or setc:CFSAN001921_24510 or lew:DAI21_21145 or psm:PSM_A1198 or zdf:AN401_00140 or salh:HMF8227_02526 or keu:S101446_00590 or amal:I607_15875 or kna:B0W47_00985 or gag:Glaag_4393 or van:VAA_03252 or ksc:CD178_02739 or vcl:VCLMA_A1440 or gxl:H845_206 or cja:CJA_3714 or vmi:AL543_17565 or saly:E8E00_16100 or cir:C2U53_22115

4. Dihydrolipoamide Dehydrogenase, EC 1.8.1.4
   Dihydrolipoamide + NAD <=> Lipoamide + NADH + H+  (cytosol)
   Genes: vfl:AL536_08215

5. 3-Methyl-2-Oxobutanoate:Lipoamide Oxidoreductase(Decarboxylating And Acceptor-2-Methylpropanoylating), EC 1.2.4.4
   H+ + 3-Methyl-2-oxobutanoate + Lipoamide => S-(2-Methylpropionyl)-dihydrolipoamide + CO2  (cytosol)
   Genes: nba:CUN60_05185 or sta:STHERM_c19760

6. 2-oxoisovalerate dehydrogenase, putative / 3-methyl-2-oxobutanoate dehydrogenase, putative / branched-chain alpha-keto acid dehydrogenase E1 alpha subunit, putative, EC 1.2.4.4
   2-Oxo-3-methylvalerate + H+ + Lipoamide <=> S-(2-Methylbutanoyl)-dihydrolipoamide + CO2  (cytosol)
   Genes: nba:CUN60_05185 or sta:STHERM_c19760

7. PYRUVATEDECARB-RXN, EC 1.2.4.1
   Pyruvate + H+ + Lipoamide => CO2 + S-Acetyldihydrolipoamide  (cytosol)
   Genes: vvl:VV93_v1c24850

8. 3'(2'),5'-BISPHOSPHATE-NUCLEOTIDASE-RXN, EC 3.1.3.7
   Adenosine 3-5-bisphosphate + H2O => Phosphate + AMP  (cytosol)
   Genes: kst:KSMBR1_2007 or vfu:vfu_A00522 or dat:HRM2_10850 or vfl:AL536_14795

9. [enzyme]-S-sulfanylcysteine:tRNA-uridine sulfurtransferase(ATP-hydrolysing), EC 2.8.1.4
   tRNA uridine + C15812 + ATP <=> tRNA containing s2U + C15811 + PPi + AMP  (cytosol)
   Genes: rxy:Rxyl_1354 or fph:Fphi_1863 or rub:GBA63_09860 or van:VAA_02206

10. 4-(phosphonooxy)threonine:NAD oxidoreductase, EC 1.1.1.262
   NAD + 4-(Phosphonooxy)-threonine => NADH + CO2 + 3-Amino-2-oxopropyl phosphate  (cytosol)
   Genes: vfu:vfu_A03071 or axn:AX27061_1726 or rhj:HZY79_12550

11. 6-Phospho-Beta-D-Glucosyl-(1->4)-D-Glucose 6-Phosphoglucohydrolase, EC 3.2.1.86
   cellobiose 6-phoshate + H2O <=> beta-D-Glucose + beta-D-Glucose 6-phosphate  (cytosol)
   Genes: erm:EYR00_01930 or vga:BSQ33_21370 or vfl:AL536_11510 or tsg:HLK68_07860 or vej:VEJY3_17241 or vna:PN96_17690

12. Citrate Oxaloacetate-Lyase (Forming Acetate From The Pro-S Carboxymethyl Group Of Citrate), EC 4.1.3.6
   Citrate <=> Acetate + Oxaloacetate  (cytosol)
   Genes: van:VAA_02025 or vta:B0172 or vta:B0170

13. O3-Acetyl-L-serine acetate-lyase (adding hydrogen sulfide), EC 2.5.1.47, 2.5.1.49
   H2S2O3 + O-Acetyl-L-serine + trdrd <=> Sulfite + L-Cysteine + Acetate + H+ + trdox  (cytosol)
   Genes: vfu:vfu_A01410 or vfl:AL536_16355 or pfla:Pflav_073950 or vro:BSZ04_20320

14. Acetate:citrate-(pro-3S)-lyase(thiol-form) ligase (AMP-forming), EC 6.2.1.22
   Citrate (pro-3S)-lyase (thiol form) + ATP + Acetate <=> Citrate (pro-3S)-lyase (acetyl form) + PPi + AMP + H+  (cytosol)
   Genes: vta:B0182

15. acetate:[acyl-carrier-protein] ligase (AMP-forming), EC 6.2.1.35
   ATP + Acetate + ACP <=> PPi + AMP + H+ + Acetyl-ACP  (cytosol)

16. Hydrogen Sulfide Nadp Oxidoreductase
   3 H2O + NADP + H2S <=> NADPH + 5 H+ + Sulfite  (cytosol)
   Genes: vfl:AL536_18930 or vfl:AL536_18925 or bmyc:DJ92_1849 or nen:NCHU2750_50280 or cls:CXIVA_00490 or cace:CACET_c04130 or rpc:RPC_0660

17. O-Succinylhomoserine (Thiol)-Lyase, EC 2.5.1.48
   L-Cysteine + O-Succinyl-L-homoserine => Cystathionine + Succinate + H+  (cytosol)
   Genes: vfl:AL536_21575

18. Protein biosynthesis
   0.5 L-Alanine + 0.25 L-Arginine + 0.5 L-Asparagine + 0.5 L-Aspartate + 0.05 L-Cysteine + 0.25 L-Glutamine + 0.5 L-Glutamate + 0.5 Glycine + 0.05 L-Histidine + 0.5 L-Isoleucine + 0.5 L-Leucine + 0.5 L-Lysine + 0.25 L-Methionine + 0.5 L-Phenylalanine + 0.25 L-Proline + 0.5 L-Serine + 0.5 L-Threonine + 0.05 L-Tryptophan + 0.25 L-Tyrosine + 0.5 L-Valine + H2O + 20 ATP => Protein biosynthesis + 20 ADP + 20 Phosphate  (cytosol)

19. Biomass Reaction
   0.4 Protein biosynthesis + 0.15 RNA transcription + 0.05 DNA replication + 0.05 Lipid + 0.2 Cell Wall polymer + 0.2 Cofactor Pool + 20 H2O + 20 ATP => Biomass + 20 ADP + 20 Phosphate  (cytosol)

20. NADH:(quinone-acceptor) oxidoreductase, EC 1.6.5.2
   Vitamin K + NADH + H+ <=> Reduced Vitamin K + NAD  (cytosol)
   Genes: cvi:CV_0290 or dej:AWY79_01460 or cbut:ATN24_14650 or esj:SJ05684_b55300 or dgi:Desgi_2643 or vfu:vfu_A01153 or rsp:RSP_3025

21. Protein N6 Octanoyl Lysine Sulfur Sulfurtransferase
   2 S + Protein N6-(octanoyl)lysine + S-Adenosyl-L-methionine <=> 5'-Deoxyadenosine + Protein N6-(lipoyl)lysine + L-Methionine + H+  (cytosol)
   Genes: vas:GT360_03915

22. Methanol Hydrogen Peroxide Oxidoreductase, EC 1.11.1.21, 1.11.1.6, 1.11.1.7
   Methanol + H2O2 => Formaldehyde + 2 H2O  (cytosol)
   Genes: vna:PN96_15900 or vph:VPUCM_20668

23. ATP:adenylylsulfate 3'-phosphotransferase, EC 2.7.1.25
   ATP + Adenylylselenate <=> 3'-Phosphoadenylylselenate + ADP + H+  (cytosol)
   Genes: ksc:CD178_02331 or aol:S58_11700 or vfu:vfu_A00705 or nio:NITINOP_1277 or sno:Snov_3279 or gur:Gura_3828 or pmob:HG718_01310 or awd:AWOD_I_0224

24. 4-Carboxy-2-oxo-3-hexenedioate delta2,delta4-2-oxo,delta3-isomerase, EC 5.3.3.10
   4-Carboxy-2-oxo-3-hexenedioate <=> 4-Carboxy-2-hydroxyhexa-2,4-dienedioate  (cytosol)
   Genes: vej:VEJY3_08805 or vfl:AL536_21640

25. rxn03282, EC 1.1.1.1
   5beta-Cholestane-3alpha,7alpha,26-triol + NAD <=> 3alpha,7alpha-Dihydroxy-5beta-cholestan-26-al + NADH + H+  (cytosol)
   Genes: vas:GT360_17990 or paa:Paes_1246 or lpx:ASU28_03175 or rle:pRL100135

26. 3alpha,7alpha-Dihydroxy-5beta-cholestan-26-al:NAD+ oxidoreductase, EC 1.2.1.3
   H2O + NAD + 3alpha,7alpha-Dihydroxy-5beta-cholestan-26-al <=> 3alpha,7alpha-Dihydroxy-5beta-cholestanate + NADH + 2 H+  (cytosol)
   Genes: sld:T261_0279 or bxe:Bxe_A0172

27. (S)-2-Acetolactate pyruvate-lyase (carboxylating), EC 2.2.1.6
   2-Hydroxyethyl-ThPP + Pyruvate <=> (2S)-2-hydroxy-2-methyl-3-oxobutanoate + TPP  (cytosol)
   Genes: rub:GBA63_11955 or vfu:vfu_A00289 or van:VAA_03796 or vha:VIBHAR_00826 or vfl:AL536_20170

28. (S)-2-Aceto-2-hydroxybutanoate pyruvate-lyase (carboxylating), EC 2.2.1.6
   2-Oxobutyrate + 2-Hydroxyethyl-ThPP <=> 2-Aceto-2-hydroxybutanoate + TPP  (cytosol)
   Genes: rub:GBA63_11955 or vfu:vfu_A00289 or van:VAA_03796 or vha:VIBHAR_00826 or vfl:AL536_20170

29. 2-Acetolactate pyruvate-lyase (carboxylating), EC 2.2.1.6
   Pyruvate + 2-Hydroxyethyl-ThPP <=> TPP + ALCTT  (cytosol)
   Genes: rub:GBA63_11955 or van:VAA_03796 or vha:VIBHAR_00826 or vfl:AL536_20170

30. UDP-glucose:ditrans,octacis-undecaprenyl-phosphate glucose phosphotransferase, EC 2.7.8.31
   (2Z,6Z,10Z,14Z,18Z,22Z,26Z,30Z,34E,38E)-3,7,11,15,19,23,27,31,35,39,43-undecamethyltetratetraconta-2,6,10,14,18,22,26,30,34,38,42-undecaen-1-yl phosphate + UDP-glucose <=> alpha-D-Glucopyranosyl-diphospho-ditrans,octacis-undecaprenol + UMP  (cytosol)
   Genes: psu:Psesu_2996 or pbor:BSF38_00473

31. Acylphosphatase, EC 3.6.1.7
   H2O + 1,3-Bisphospho-D-glycerate => Phosphate + H+ + 3-Phosphoglycerate  (cytosol)
   Genes: vfl:AL536_13985

32. CTP:tRNA cytidylyltransferase, EC 2.7.7.72
   tRNA with a 3' cytidine + CTP <=> tRNA with a 3' CC + PPi + H+  (cytosol)
   Genes: van:VAA_03763 or fsi:Flexsi_0861 or dtu:Dtur_1497 or mkc:kam1_162

33. ATP:tRNA adenylyltransferase, EC 2.7.7.72
   tRNA with a 3' CC + ATP <=> tRNA with a 3' CCA end + PPi + H+  (cytosol)
   Genes: van:VAA_03763 or fsi:Flexsi_0861 or dtu:Dtur_1497 or mkc:kam1_162

34. menaquinol:O2 oxidoreductase (H+-transporting), EC 1.10.3.12
   O2 + 2 Menaquinol <=> 2 H2O + 2 mql7  (cytosol)
   Genes: pprt:ET464_14165 or tvu:AB849_010780 or bmd:BMD_1861 or ssif:AL483_06545

35. (5-L-Glutamyl)-Peptide:Se-Methylselenocysteine 5-Glutamyltransferase, EC 2.3.2.2
   Se-Methylselenocysteine + (5-L-Glutamyl)-peptide <=> 5-L-Glutamyl-Se-methylselenocysteine + Peptide  (cytosol)
   Genes: vch:VCA0558

36. gamma-glutamyltranspeptidase family protein, EC 2.3.2.2
   Leukotriene C4 + H2O <=> LTD4 + 2-Aminoglutaric acid  (cytosol)
   Genes: vch:VCA0558

37. Gamma Glutamyl Beta Aminopropiononitrile Amidohydrolase
   2-Aminoglutaric acid + H+ + L-3-Cyanoalanine => gamma-Glutamyl-3-aminopropiononitrile + H2O + CO2  (cytosol)
   Genes: vch:VCA0558

38. Aconitate Hydratase, Glyoxysome, EC 4.2.1.3
   Citrate <=> Isocitrate  (cytosol)
   Genes: paca:ID47_04575 or hyf:DTO96_101282 or vfl:AL536_08295

39. Os03g0599800 protein, EC 5.4.99.30
   UDP-L-arabinofuranose <=> UDP-L-arabinose  (cytosol)
   Genes: pin:Ping_2040

40. Cyanoglycoside glucohydrolase, EC 3.2.1.21
   Cyanoglycoside + H2O <=> Cyanohydrin + D-Glucose  (cytosol)
   Genes: noa:BKM31_32915 or now:GBF35_11770

41. B-Galactosidase, EC 3.2.1.108, 3.2.1.23
   Galactose + D-Glucose => LACT + H2O  (cytosol)
   Genes: vsh:BSZ05_09825 or lrs:PX52LOC_03356 or tsa:AciPR4_1526 or sphe:GFH32_12385

42. Glucose 6-Phosphate Dehydrogenase (G6P-A), EC 1.1.1.49
   NADP + 6-O-phosphonato-alpha-D-glucopyranose <=> NADPH + H+ + 6-phospho-D-glucono-1-5-lactone  (cytosol)
   Genes: vfu:vfu_B00575

43. Histidinol dehydrogenase, EC 1.1.1.23
   H2O + 2 NAD + L-Histidinol <=> 2 NADH + 3 H+ + L-Histidine  (cytosol)
   Genes: vfl:AL536_11995

44. precorrin-6Y C5,15-methyltransferase (decarboxylating), EC 2.1.1.132
   Cobalt-precorrin 6B + 2 S-Adenosyl-L-methionine <=> Cobalt-precorrin 8 + CO2 + 2 S-Adenosyl-homocysteine + H+  (cytosol)
   Genes: vga:BSQ33_18885 or vga:BSQ33_18880

45. S-adenosyl-L-methionine:tRNA 5-methylaminomethyl-2-thiouridinemethyltransferase, EC 2.1.1.61
   tRNA containing 5-aminomethyl-2-thiouridine + S-Adenosyl-L-methionine <=> tRNA containing 5-methylaminomethyl-2-thiouridylate + S-Adenosyl-homocysteine + H+  (cytosol)
   Genes: vfu:vfu_A01212

46. UDP-N-acetyl-D-glucosamine:protein-O-beta-N-acetyl-D-glucosaminyl transferase, EC 2.4.1.255
   [Protein]-L-serine + UDP-N-acetylglucosamine <=> UDP + [Protein]-3-O-(N-acetyl-D-glucosaminyl)-L-serine  (cytosol)
   Genes: csa:Csal_1986 or cyp:PCC8801_3267

47. N-Acetylmuramoyl-Ala amidohydrolase, EC 3.5.1.28
   N-Acetylmuramoyl-Ala + H2O <=> N-Acetyl-D-muramoate + L-Alanine  (cytosol)
   Genes: vcc:FAZ90_14085 or jeh:EJN90_06415 or vfl:AL536_19105 or spdr:G6053_23675 or roc:HF520_02550 or vcy:IX92_13820 or srq:SR187_6300

48. 2-dehydro-L-idonate:NADP+ 5-oxidoreductase, EC 1.1.1.274
   2-Dehydro-D-galactonate + NADP <=> 2,5-diketo-D-gluconate + NADPH + H+  (cytosol)
   Genes: bdc:DOE51_10805 or ain:Acin_1054

49. Udp Glucose Nad 6 Oxidoreductase
   H2O + NAD + UDP-glucose => UDPglucuronate + NADH + 4 H+  (cytosol)
   Genes: vcc:FAZ90_13995 or vfl:AL536_19655

50. Gallate:oxygen 4,5-oxidoreductase (decyclizing), EC 1.13.11.8
   Gallate + O2 => 4-Carboxy-2-hydroxyhexa-2,4-dienedioate + 2 H+  (cytosol)
   Genes: vfl:AL536_10245 or vfl:AL536_10315 or vfl:AL536_10310

51. Alpha-Amylase, Amy3, Putative / 1,4-Alpha-D-Glucan Glucanohydrolase, Putative, EC 3.2.1.1
   Starch <=> Dextrin  (cytosol)
   Genes: vfl:AL536_05550 or vfl:AL536_06355

52. glutathione-disulfide reductase, EC 1.8.1.7
   NADH + H+ + Oxidized glutathione <=> NAD + 2 GSH  (cytosol)
   Genes: vaf:D1115_14835

53. 2-Propyn-1-al:NAD+ oxidoreductase, EC 1.2.1.3
   2-Propyn-1-al + H2O + NAD <=> Propynoate + NADH + 2 H+  (cytosol)
   Genes: sld:T261_0279 or bxe:Bxe_A0172

54. Nicotinate Nucleotide Pyrophosphate Phosphoribosyltransferase Carboxylating
   H+ + 5 PRPP + 3 Quinolinate => 6 PPi + 13 CO + 3 Nicotinate ribonucleotide  (cytosol)
   Genes: vtu:IX91_02270

55. tRNA containing 5-carboxymethylaminomethyl-2-thiouridine:oxygenoxidoreductase, EC 1.5.3.-
   tRNA containing cnm5s2U + H2O + O2 <=> tRNA containing 5-aminomethyl-2-thiouridine + H2O2 + Glyoxalate  (cytosol)
   Genes: vfu:vfu_A01212

56. tRNA-guanine:queuine tRNA-ribosyltransferase, EC 2.4.2.29
   Base Q + tRNA guanine <=> tRNA queuine + Guanine  (cytosol)
   Genes: vmi:AL543_12920 or psf:PSE_3210

57. ATP:N-acetyl-D-glucosamine 1-phosphotransferase, EC 2.7.1.162
   ATP + N-Acetyl-beta-D-glucosamine <=> ADP + H+ + 2-acetamido-2-deoxy-1-O-phosphonato-alpha-D-glucopyranose  (cytosol)
   Genes: ngl:RG1141_CH40130 or pmz:HMPREF0659_A5818

58. N,N'-diacetylchitobiose:phosphate N-acetyl-D-glucosaminyltransferase, EC 2.4.1.280
   2-acetamido-2-deoxy-1-O-phosphonato-alpha-D-glucopyranose + N-Acetyl-beta-D-glucosamine => Phosphate + Chitobiose  (cytosol)
   Genes: vfl:AL536_08335

59. Acetaldehyde oxime hydro-lyase, EC 4.99.1.5
   Aldoxime <=> H2O + R-CN  (cytosol)
   Genes: noh:G5V57_16060

60. Monocarboxylic acid amide amidohydrolase, EC 3.5.1.4
   Monocarboxylic acid amide + H2O <=> NH3 + Carboxylic acid  (cytosol)
   Genes: vei:Veis_0353 or vfl:AL536_03520 or lagg:B0E33_10030

61. Atp:L-Selenomethione S-Adenosyltransferase, EC 2.5.1.6
   H2O + ATP + Selenomethionine <=> Se-Adenosylselenomethionine + Phosphate + PPi + H+  (cytosol)
   Genes: vpa:VP2606

62. Fructokinase, EC 2.7.1.1, 2.7.1.4
   ATP + D-Fructose <=> ADP + H+ + D-fructose-6-phosphate  (cytosol)
   Genes: vfl:AL536_11620

63. dTDPglucose 4-epimerase, EC 5.1.3.2
   dTDPglucose <=> dTDP-galactose  (cytosol)
   Genes: vaf:D1115_03525 or lok:Loa_00055 or vfl:AL536_01975

64. Plastoquinol:oxidized-plastocyanin oxidoreductase, EC 1.10.9.1
   Plastoquinol-9 + 2 Oxidized plastocyanin <=> Plastoquinone A + 2 Reduced plastocyanin + 2 H+  (cytosol)
   Genes: tel:tlr0959

65. Plastoquinol:oxidized-plastocyanin oxidoreductase, EC 1.10.9.1
   Plastoquinol-1 + 2 Oxidized plastocyanin <=> Plastoquinone-1 + 2 H+ + 2 Reduced plastocyanin  (cytosol)
   Genes: tel:tlr0959

66. R05659
   2-Inosose => D-2,3-Diketo 4-deoxy-epi-inositol + H2O  (cytosol)
   Genes: lra:LRHK_270

67. R05617_c
   37 1-4-Dihydroxy-2-naphthoate + 14 Farnesylfarnesylgeraniol <=> 27 CO2 + 14 PPi + 135 H+ + 47 2dmmq7  (cytosol)
   Genes: vfl:AL536_21620

68. Fadh2:Nad+ Oxidoreductase, EC 1.5.1.37
   NADH + FAD + H+ <=> NAD + FADH2  (cytosol)
   Genes: ldb:Ldb2060

69. Malate Oxidase, EC 1.1.3.3
   O2 + L-Malate => H2O2 + Oxaloacetate  (cytosol)
   Genes: vna:PN96_19465

70. DNA replication
   dATP + 0.5 dCTP + TTP + 0.5 dGTP + 4 ATP + H2O => DNA replication + 4 ADP + 4 Phosphate + PPi  (cytosol)

71. diacylglycerol kinase (n-C14:0), EC 2.7.1.107
   1,2-Diacyl-sn-glycerol ditetradecanoyl + ATP <=> 1,2-ditetradecanoyl-sn-glycerol 3-phosphate + ADP  (cytosol)

72. CDP-Diacylglycerol pyrophostatase (n-C14:0), EC 3.6.1.26
   CDP-1,2-ditetradecanoylglycerol + H2O <=> CMP + H+ + 1,2-ditetradecanoyl-sn-glycerol 3-phosphate  (cytosol)

73. 1-tetradecanoyl-sn-glycerol 3-phosphate O-acyltransferase (n-C14:0), EC 2.3.1.51
   1-tetradecanoyl-sn-glycerol 3-phosphate + H+ + Myristoyl-ACP <=> 1,2-ditetradecanoyl-sn-glycerol 3-phosphate + ACP  (cytosol)

74. glycerol-3-phosphate acyltransferase (C14:0), EC 2.3.1.15
   Glycerol-3-phosphate + Myristoyl-ACP <=> ACP + 1-tetradecanoyl-sn-glycerol 3-phosphate  (cytosol)

75. CDP-Diacylglycerol pyrophostatase (n-C16:0), EC 3.6.1.26
   CDP-1,2-dihexadecanoylglycerol + H2O <=> 1,2-dihexadecanoyl-sn-glycerol 3-phosphate + CMP + H+  (cytosol)

76. Phospholipase A1 (phosphatidate, n-C16:0) (periplasm), EC 3.1.1.32
   H2O + 1,2-dihexadecanoyl-sn-glycerol 3-phosphate <=> 2-hexadecanoyl-sn-glycerol 3-phosphate + H+ + Palmitate  (cytosol)

77. Lysophospholipase L2 (2-acylglycerophosphotidate, n-C16:0), EC 3.1.1.5
   H2O + 2-hexadecanoyl-sn-glycerol 3-phosphate <=> 2 H+ + Glycerol-3-phosphate + Palmitate  (cytosol)

78. Lysophospholipase L1 (2-acylglycerophosphotidate, n-C18:0) (periplasm), EC 3.1.1.5
   1-octadecanoyl-sn-glycerol 3-phosphate + H2O <=> ocdca + H+ + Glycerol-3-phosphate  (cytosol)

79. Phosphatidylglycerol synthase (n-C16:0), EC 2.7.8.5
   CDP-1,2-dihexadecanoylglycerol + Glycerol-3-phosphate <=> Phosphatidylglycerophosphate dihexadecanoyl + CMP  (cytosol)

80. Lipid composition
   0.005 Phosphatidylglycerophosphate ditetradecanoyl + 0.005 Diglucosyl-1,2 dimyristoylglycerol + 0.005 Phosphatidylglycerophosphate dihexadecanoyl + 0.005 Phosphatidylglycerol dioctadecanoyl + 0.005 Diglucosyl-1,2 dipalmitoylglycerol + 0.005 Monoglucosyl-1,2 dipalmitoylglycerol + 0.005 Monoglucosyl-1,2 dimyristoylglycerol => Lipid  (cytosol)

81. Phosphatidylglycerol synthase (n-C14:0), EC 2.7.8.5
   Glycerol-3-phosphate + CDP-1,2-ditetradecanoylglycerol <=> CMP + Phosphatidylglycerophosphate ditetradecanoyl  (cytosol)

82. Phospholipase A2 (phosphatidate, n-C18:0) (periplasm), EC 3.1.1.4
   1,2-dioctadecanoyl-sn-glycerol 3-phosphate + H2O <=> 2 H+ + ocdca + 1-octadecanoyl-sn-glycerol 3-phosphate  (cytosol)

83. diacylglycerol kinase (n-C16:0), EC 2.7.1.107
   1,2-Diacyl-sn-glycerol dihexadecanoyl + ATP <=> ADP + 1,2-dihexadecanoyl-sn-glycerol 3-phosphate  (cytosol)

84. myristoyl-UDP-glucosyltransferase (monoglucosyl)
   UDP-glucose + 1,2-Diacyl-sn-glycerol ditetradecanoyl <=> Monoglucosyl-1,2 dimyristoylglycerol + UDP  (cytosol)

85. myristoyl-UDP-glucosyltransferase (diglucosyl)
   UDP-glucose + Monoglucosyl-1,2 dimyristoylglycerol <=> UDP + Diglucosyl-1,2 dimyristoylglycerol  (cytosol)

86. Teichoic acid biosynthesis
   N-Acetyl-beta-D-mannosaminyl-1,4-N-acetyl-D- glucosaminyldiphosphoundecaprenol + CDPglycerol => Teichoic acid + CMP  (cytosol)

87. Gram positive cell wall biosynthesis
   0.05 Teichoic acid + 1.5 generic peptidoglycan (mass) => Cell Wall polymer  (cytosol)

88. RNA transcription
   0.5 CTP + 0.5 UTP + 2 ATP + 0.5 GTP + H2O => RNA transcription + 2 ADP + 2 Phosphate + PPi  (cytosol)

89. palmitoyl-UDP-glucosyltransferase (monoglucosyl)
   UDP-glucose + 1,2-Diacyl-sn-glycerol dihexadecanoyl <=> UDP + Monoglucosyl-1,2 dipalmitoylglycerol  (cytosol)

90. palmitoyl-UDP-glucosyltransferase (diglucosyl)
   Monoglucosyl-1,2 dipalmitoylglycerol + UDP-glucose <=> Diglucosyl-1,2 dipalmitoylglycerol + UDP  (cytosol)

91. alcohol dehydrogenase [NAD(P)+], EC 1.1.1.71
   NADP + Fenchyl alcohol <=> NADPH + H+ + Geranial  (cytosol)

92. Aldehyde Dehydrogenase [Nad(P)+], EC 1.2.1.5
   Geranial + H2O + NADP + 2 H+ <=> NADPH + Decanoate  (cytosol)

93. Utp-Monosaccharide-1-Phosphate Uridylyltransferase, EC 2.7.7.64
   UTP + N-Acetyl-D-glucosamine1-phosphate <=> PPi + UDP-N-acetyl-D-mannosamine  (cytosol)

94. Sodium Pump, EC 3.6.3.9, 7.2.2.l
   H2O [extracellular] + ATP [cytosol] + 2 K+ [extracellular] + 3 Na+ [extracellular] <=> 2 K+ [cytosol] + 3 Na+ [cytosol] + ADP [cytosol] + Phosphate [cytosol] + H+ [cytosol]

95. Lipopolysaccharide synthesis (Ecoli)
   2 UDP-glucose + 4 H+ + 2 CDPethanolamine + 3 CMP-KDO + kdo2-lipid a + 3 ADP-L-glycero-D-manno-heptose <=> lipopolysaccharide (Ecoli) + 3 ADP + 2 UDP + 3 CMP + 2 CDP  (cytosol)

96. Gram negative cell wall biosynthesis
   0.05 generic peptidoglycan (mass) + 2 lipopolysaccharide (Ecoli) => Cell Wall polymer  (cytosol)

97. Peptidoglycan synthesis
   Undecaprenyl-diphospho-N-acetylmuramoyl-(N-acetylglucosamine)-L-alanyl-gamma-D-glutamyl-L-lysyl-D-alanyl-D-alanine + Undecaprenyl-diphospho-N-acetylmuramoyl--N-acetylglucosamine-L-ala-D-glu-meso-2-6-diaminopimeloyl-D-ala-D-ala + 4 ATP + H2O => generic peptidoglycan (mass) + Bactoprenyl diphosphate + 0.5 D-Alanine + 4 ADP + 4 Phosphate  (cytosol)

98. Cytochrome C Oxidase, EC 1.7.2.1, 1.9.3.1
   O2 + 4 Cytochrome c2+ + 4 H+ <=> 4 Cytochrome c3+ + 2 H2O  (cytosol)
   Genes: rhj:HZY79_01585 or woc:BA177_15550 or hhy:Halhy_4875 or sbk:SHEWBE_0542 or spoi:IMCC21906_00544 or vfl:AL536_00540 or nct:NMSP_1524 or vfl:AL536_00555 or vfl:AL536_00545

99. Nitrite:(acceptor) oxidoreductase, EC 1.7.99.4
   H2O + Nitrite + 2 Cytochrome c3+ <=> Nitrate + 3 H+ + 2 Cytochrome c2+  (cytosol)
   Genes: vfu:vfu_B00312 or vfl:AL536_11840 or csz:CSSP291_07365

100. Ferrocytochrome C Oxygen Oxidoreductase
   3 O2 + 12 H+ + 4 Cytochrome c2+ <=> 6 H2O + 4 Cytochrome c3+  (cytosol)

101. Acetyl-Coa Carboxylase (Biotin-Dependent), EC 6.4.1.2
   Carboxybiotin-carboxyl-carrier protein + Acetyl-CoA <=> Holo-[carboxylase] + Malonyl-CoA  (cytosol)
   Genes: vfu:vfu_A01085 or vfl:AL536_16190

102. B-Ketoacyl Synthetase (Palmitate, N-C16:0)
   14 NADPH + Acetyl-CoA + 20 H+ + 7 Malonyl-CoA => 6 H2O + 14 NADP + 8 CoA + 7 CO2 + Palmitate  (cytosol)

103. B-Ketoacyl Synthetase (Octadecanoate)
   16 NADPH + Acetyl-CoA + 23 H+ + 8 Malonyl-CoA => 7 H2O + 16 NADP + 9 CoA + 8 CO2 + ocdca  (cytosol)

104. biotin carboxylase, EC 6.3.4.14
   ATP + H2CO3 + Holo-[carboxylase] <=> ADP + Phosphate + H+ + Carboxybiotin-carboxyl-carrier protein  (cytosol)
   Genes: vfl:AL536_19450

105. acetyl-CoA:phosphinothricin N-acetyltransferase, EC 2.3.1.183
   L-2-Amino-4-(hydroxymethylphosphinyl)butanoate + Acetyl-CoA <=> N-Acetylphinothricin + CoA + H+  (cytosol)
   Genes: ag:CAA35093

106. Reduced-Riboflavin:Nad+ Oxidoreductase, EC 1.5.1.30, 1.5.1.41
   NADH + 2 H+ + Riboflavin <=> Reduced riboflavin + NAD  (cytosol)
   Genes: vfl:AL536_19375 or ldb:Ldb2060

107. reduced-riboflavin:NADP+ oxidoreductase, EC 1.5.1.30, 1.5.1.41
   Reduced riboflavin + NADP <=> NADPH + 2 H+ + Riboflavin  (cytosol)
   Genes: vfl:AL536_19375

108. Cofactor Pool
   0.005 BIOT + 0.005 PAN + 0.005 Pyridoxol + 0.005 Folate + 0.005 Nicotinamide + 0.005 ABEE + 0.005 Riboflavin + 0.005 Thiamin + 0.005 Co2+ + 0.005 Mn2+ + 0.005 Mg + 0.005 Na+ + 0.005 Ca2+ + 0.005 Fe2+ + 0.005 K+ + 0.005 Cl- + 0.005 Acetyl-CoA + 0.0005 CoA + 0.0005 FAD + 0.005 NAD + 0.005 NADH + 0.005 NADP + 0.005 NADPH + 0.005 ATP + 0.005 ADP + 0.5 Phosphate + 0.005 PPi + 0.005 GTP + 0.005 GDP => Cofactor Pool  (cytosol)

109. 1,2-Dihydroxy-1,2-dihydrophenylacetyl-CoA Hydratase/Isomerase/Ketothiolase complex
   1,2-Dihydroxy-1,2-dihydrophenylacetyl-CoA + 2 H2O + CoA <=> Acetyl-CoA + H+ + (3S)-3-Hydroxyadipyl-CoA + H2  (cytosol)

110. Phenylacetyl-CoA oxygenase/reductase
   O2 + Phenylacetyl-CoA + H2 <=> 1,2-Dihydroxy-1,2-dihydrophenylacetyl-CoA  (cytosol)

111. cardiolipin hydrolase (periplasm, n-C18:0)
   cardiolipin tetraoctadecanoyl + H2O <=> Phosphatidylglycerol dioctadecanoyl + 1,2-dioctadecanoyl-sn-glycerol 3-phosphate  (cytosol)

112. cardiolipin synthase (periplasmic, n-C18:0)
   2 Phosphatidylglycerol dioctadecanoyl <=> Glycerol + cardiolipin tetraoctadecanoyl  (cytosol)

Genes: vfl:AL536_07180, apv:Apar_0977, vfl:AL536_17585, mpy:Mpsy_1340, meh:M301_2334, gpi:GPICK_00345, ank:AnaeK_3557, psm:PSM_A1414, agi:FSB73_00360, amyt:AMYT_1413, ddf:DEFDS_0973, ssil:SOLI23_09080, sulf:CAP31_05005, paco:AACT_2886, cts:Ctha_2470, lbi:LEPBI_p0053, asoc:CB4_03438, aar:Acear_0873, fsi:Flexsi_2016, amyt:AMYT_0573, kst:KSMBR1_1896, jaj:EKL02_00150, aoz:HUE56_18840, sdr:SCD_n01506, pmob:HG718_05420, arc:ABLL_1602, gme:Gmet_0069, mya:MORIYA_1517, hbv:ABIV_2657, dwd:DSCW_56680, mme:Marme_1643, jaz:YQ44_17620, sva:SVA_2083, mzi:HWN40_06070, chiz:HQ393_01845, masz:C9I28_12840, mpri:MP3633_2170, vna:PN96_20280, hya:HY04AAS1_1319, pbd:PBOR_22655, din:Selin_0942, masw:AM586_12005, nio:NITINOP_1194, dpr:Despr_2358, nam:NAMH_1049, csq:CSCA_1240, swp:swp_4407, paen:P40081_23040, gba:J421_2715, tjr:TherJR_1765, hsi:BOX17_00830, fsi:Flexsi_2012, mhey:H2LOC_006745, bgq:X265_21930, led:BBK82_20165, tam:Theam_0166, dap:Dacet_1843, cni:Calni_1280, acaa:ACAN_0617, six:BSY16_1521, vfl:AL536_08215, rhj:HZY79_01585, woc:BA177_15550, hhy:Halhy_4875, sbk:SHEWBE_0542, spoi:IMCC21906_00544, vfl:AL536_00540, nct:NMSP_1524, vfl:AL536_00555, vfl:AL536_00545, kst:KSMBR1_2007, vfu:vfu_A00522, dat:HRM2_10850, vfl:AL536_14795, rxy:Rxyl_1354, fph:Fphi_1863, rub:GBA63_09860, van:VAA_02206, vfu:vfu_A03071, axn:AX27061_1726, rhj:HZY79_12550, erm:EYR00_01930, vga:BSQ33_21370, vfl:AL536_11510, tsg:HLK68_07860, vej:VEJY3_17241, vna:PN96_17690, van:VAA_02025, vta:B0172, vta:B0170, vfu:vfu_A01085, vfl:AL536_16190, cvi:CV_0290, dej:AWY79_01460, cbut:ATN24_14650, esj:SJ05684_b55300, dgi:Desgi_2643, vfu:vfu_A01153, rsp:RSP_3025, vas:GT360_03915, ag:CAA35093, bsan:CHH28_07175, pia:PI2015_1163, cfar:CI104_13055, efe:EFER_1580, amac:MASE_09290, mad:HP15_p187g91, enf:AKI40_0896, gxy:GLX_14440, vcz:VAB027_2299, gxl:H845_1457, setc:CFSAN001921_24510, lew:DAI21_21145, psm:PSM_A1198, zdf:AN401_00140, salh:HMF8227_02526, keu:S101446_00590, amal:I607_15875, kna:B0W47_00985, gag:Glaag_4393, van:VAA_03252, ksc:CD178_02739, vcl:VCLMA_A1440, gxl:H845_206, cja:CJA_3714, vmi:AL543_17565, saly:E8E00_16100, cir:C2U53_22115, vna:PN96_15900, vph:VPUCM_20668, ksc:CD178_02331, aol:S58_11700, vfu:vfu_A00705, nio:NITINOP_1277, sno:Snov_3279, gur:Gura_3828, pmob:HG718_01310, awd:AWOD_I_0224, vej:VEJY3_08805, vfl:AL536_21640, vas:GT360_17990, paa:Paes_1246, lpx:ASU28_03175, rle:pRL100135, rub:GBA63_11955, vfu:vfu_A00289, van:VAA_03796, vha:VIBHAR_00826, vfl:AL536_20170, vfu:vfu_B00312, vfl:AL536_11840, csz:CSSP291_07365, vfu:vfu_A01410, vfl:AL536_16355, pfla:Pflav_073950, vro:BSZ04_20320, nba:CUN60_05185, sta:STHERM_c19760, vfl:AL536_18930, vfl:AL536_18925, bmyc:DJ92_1849, nen:NCHU2750_50280, cls:CXIVA_00490, cace:CACET_c04130, rpc:RPC_0660, psu:Psesu_2996, pbor:BSF38_00473, vfl:AL536_13985, van:VAA_03763, fsi:Flexsi_0861, dtu:Dtur_1497, mkc:kam1_162, vfl:AL536_08335, pprt:ET464_14165, tvu:AB849_010780, bmd:BMD_1861, ssif:AL483_06545, vch:VCA0558, paca:ID47_04575, hyf:DTO96_101282, vfl:AL536_08295, pin:Ping_2040, noa:BKM31_32915, now:GBF35_11770, vfu:vfu_B00575, vfl:AL536_11995, vga:BSQ33_18885, vga:BSQ33_18880, vfl:AL536_19375, ldb:Ldb2060, csa:Csal_1986, cyp:PCC8801_3267, vcc:FAZ90_14085, jeh:EJN90_06415, vfl:AL536_19105, spdr:G6053_23675, roc:HF520_02550, vcy:IX92_13820, srq:SR187_6300, bdc:DOE51_10805, ain:Acin_1054, vfl:AL536_21575, vcc:FAZ90_13995, vfl:AL536_19655, vsh:BSZ05_09825, lrs:PX52LOC_03356, tsa:AciPR4_1526, sphe:GFH32_12385, vfl:AL536_10245, vfl:AL536_10315, vfl:AL536_10310, vfl:AL536_05550, vfl:AL536_06355, vaf:D1115_14835, sld:T261_0279, bxe:Bxe_A0172, vvl:VV93_v1c24850, vtu:IX91_02270, vfu:vfu_A01212, vmi:AL543_12920, psf:PSE_3210, ngl:RG1141_CH40130, pmz:HMPREF0659_A5818, noh:G5V57_16060, vfl:AL536_19450, vei:Veis_0353, vfl:AL536_03520, lagg:B0E33_10030, vpa:VP2606, vfl:AL536_11620, vaf:D1115_03525, lok:Loa_00055, vfl:AL536_01975, tel:tlr0959, lra:LRHK_270, vfl:AL536_21620, vna:PN96_19465, vta:B0182